Amino sugar and nucleotide sugar metabolism - Liquorilactobacillus hordei
KEGG pathway lhw00520
Organism: Liquorilactobacillus hordei (Prokaryotes > Bacteria > Bacilli > Liquorilactobacillus)
Projected from a reference pathway through KEGG orthologs, so not all of it need apply to this organism.
Class: Metabolism > Glycan biosynthesis and metabolism

UDP-MurNAc biosynthesis, Fru-6P => UDP-MurNAc (module M00995, complete in this genome)
Step 1: D-Fructose 6-phosphate => D-Glucosamine 6-phosphate. L-Glutamine + D-Fructose 6-phosphate <=> L-Glutamate + D-Glucosamine 6-phosphate (R00768, EC 2.6.1.16). Catalysed by glutamine---fructose-6-phosphate transaminase (isomerizing): BSQ49_11285.
Step 2: D-Glucosamine 6-phosphate <=> alpha-D-Glucosamine 1-phosphate. alpha-D-Glucosamine 1-phosphate <=> D-Glucosamine 6-phosphate (R02060, EC 5.4.2.10). Catalysed by phosphoglucosamine mutase: BSQ49_08595.
Step 3: alpha-D-Glucosamine 1-phosphate => N-Acetyl-alpha-D-glucosamine 1-phosphate. Acetyl-CoA + alpha-D-Glucosamine 1-phosphate <=> CoA + N-Acetyl-alpha-D-glucosamine 1-phosphate (R05332, EC 2.3.1.157). Catalysed by bifunctional UDP-N-acetylglucosamine pyrophosphorylase / glucosamine-1-phosphate N-acetyltransferase: BSQ49_02405.
Step 4: N-Acetyl-alpha-D-glucosamine 1-phosphate => UDP-N-acetyl-alpha-D-glucosamine. UTP + N-Acetyl-alpha-D-glucosamine 1-phosphate <=> Diphosphate + UDP-N-acetyl-alpha-D-glucosamine (R00416, EC 2.7.7.23). Catalysed by bifunctional UDP-N-acetylglucosamine pyrophosphorylase / glucosamine-1-phosphate N-acetyltransferase: BSQ49_02405.
Step 5: UDP-N-acetyl-alpha-D-glucosamine => UDP-N-acetyl-3-(1-carboxyvinyl)-D-glucosamine. Phosphoenolpyruvate + UDP-N-acetyl-alpha-D-glucosamine <=> UDP-N-acetyl-3-(1-carboxyvinyl)-D-glucosamine + Orthophosphate (R00660, EC 2.5.1.7). Catalysed by UDP-N-acetylglucosamine 1-carboxyvinyltransferase: BSQ49_02490, BSQ49_07015.
Step 6: UDP-N-acetyl-3-(1-carboxyvinyl)-D-glucosamine => UDP-N-acetylmuramate. UDP-N-acetylmuramate + NAD+ <=> UDP-N-acetyl-3-(1-carboxyvinyl)-D-glucosamine + NADH + H+ (R03191, EC 1.3.1.98). Catalysed by UDP-N-acetylmuramate dehydrogenase: BSQ49_08620. Alternatively: UDP-N-acetylmuramate + NADP+ <=> UDP-N-acetyl-3-(1-carboxyvinyl)-D-glucosamine + NADPH + H+ (R03192, EC 1.3.1.98). Catalysed by UDP-N-acetylmuramate dehydrogenase: BSQ49_08620.

UDP-Glc biosynthesis, Glc => UDP-Glc (module M00549, complete in this genome)
Step 1: alpha-D-Glucose => alpha-D-Glucose 6-phosphate. ATP + alpha-D-Glucose <=> ADP + alpha-D-Glucose 6-phosphate (R01786, EC 2.7.1.2). Catalysed by glucokinase: BSQ49_07715.
Step 2: alpha-D-Glucose 6-phosphate <=> D-Glucose 1-phosphate. D-Glucose 1-phosphate <=> alpha-D-Glucose 6-phosphate (R00959, EC 5.4.2.2). Catalysed by phosphoglucomutase: BSQ49_03095.
Step 3: D-Glucose 1-phosphate <=> UDP-glucose. UTP + D-Glucose 1-phosphate <=> Diphosphate + UDP-glucose (R00289, EC 2.7.7.9). Catalysed by UTP--glucose-1-phosphate uridylyltransferase: BSQ49_08840.

UDP-Galf biosynthesis, UDP-Glc => UDP-Galf (module M01004, complete in this genome)
Step 1: UDP-glucose <=> UDP-alpha-D-galactose (R00291, EC 5.1.3.2). Catalysed by UDP-glucose 4-epimerase: BSQ49_05350, BSQ49_09970.
Step 2: UDP-alpha-D-galactose <=> UDP-alpha-D-galactofuranose (R00505, EC 5.4.99.9). Catalysed by UDP-galactopyranose mutase: BSQ49_00365.

Further reactions
  UDP-glucose => UDP-glucuronate. UDP-glucose + H2O + 2 NAD+ <=> UDP-glucuronate + 2 NADH + 2 H+ (R00286, EC 1.1.1.22). Catalysed by UDPglucose 6-dehydrogenase: BSQ49_04655.
  D-Fructose 6-phosphate <=> D-Mannose 6-phosphate. D-Mannose 6-phosphate <=> D-Fructose 6-phosphate (R00772, EC 5.3.1.8). Catalysed by mannose-6-phosphate isomerase: BSQ49_07100.
  D-Glucosamine 6-phosphate => D-Fructose 6-phosphate. D-Glucosamine 6-phosphate + H2O <=> D-Fructose 6-phosphate + Ammonia (R00765, EC 3.5.99.6). Catalysed by glucosamine-6-phosphate deaminase: BSQ49_02430.
  UDP-N-acetyl-alpha-D-glucosamine <=> UDP-N-acetyl-D-mannosamine (R00420, EC 5.1.3.14). Catalysed by UDP-N-acetylglucosamine 2-epimerase (non-hydrolysing): BSQ49_02200.
  N-Acetyl-D-glucosamine 6-phosphate => D-Glucosamine 6-phosphate. N-Acetyl-D-glucosamine 6-phosphate + H2O <=> D-Glucosamine 6-phosphate + Acetate (R02059, EC 3.5.1.25). Catalysed by N-acetylglucosamine-6-phosphate deacetylase: BSQ49_02670.
  Chitobiose => N-Acetyl-D-glucosamine. Chitobiose + H2O <=> 2 N-Acetyl-D-glucosamine (R00022, EC 3.2.1.52). Catalysed by beta-N-acetylhexosaminidase: BSQ49_05820.
  N-Acetylmuramic acid 6-phosphate <=> N-Acetyl-D-glucosamine 6-phosphate. (R)-Lactate + N-Acetyl-D-glucosamine 6-phosphate <=> N-Acetylmuramic acid 6-phosphate + H2O (R08555, EC 4.2.1.126). Catalysed by N-acetylmuramic acid 6-phosphate etherase: BSQ49_00125.
  alpha-D-Glucose 6-phosphate <=> beta-D-Fructose 6-phosphate (R02740, EC 5.3.1.9). Catalysed by glucose-6-phosphate isomerase: pgi (BSQ49_08465).
  alpha-D-Glucose 6-phosphate <=> D-Fructose 6-phosphate (R13199, EC 5.3.1.9). Catalysed by glucose-6-phosphate isomerase: pgi.
  UDP-L-arabinose <=> UDP-L-arabinofuranose (R09009, EC 5.4.99.9). Catalysed by UDP-galactopyranose mutase: BSQ49_00365.
  D-Mannose => D-Mannose 6-phosphate. Protein N(pi)-phospho-L-histidine + D-Mannose <=> Protein histidine + D-Mannose 6-phosphate (R02630, EC 2.7.1.191). Catalysed by mannose PTS system EIIA component: BSQ49_00120, BSQ49_12395; mannose PTS system EIIAB component: BSQ49_11165, BSQ49_11170; mannose PTS system EIIC component: BSQ49_00110, BSQ49_10170, BSQ49_11160, BSQ49_11570, BSQ49_12465; mannose PTS system EIID component: BSQ49_00115, BSQ49_11155, BSQ49_11575, BSQ49_12460.
  D-Fructose => D-Fructose 6-phosphate. ATP + D-Fructose <=> ADP + D-Fructose 6-phosphate (R00760, EC 2.7.1.4). Catalysed by fructokinase: BSQ49_00760, BSQ49_12430.

Modules complete in this genome
  UDP-Glc biosynthesis, Glc => UDP-Glc (M00549)
  UDP-GlcNAc biosynthesis, prokaryotes, Fru-6P => UDP-GlcNAc (M00909)
  UDP-MurNAc biosynthesis, Fru-6P => UDP-MurNAc (M00995)
  UDP-Galf biosynthesis, UDP-Glc => UDP-Galf (M01004)
